Siroheme biosynthesis in Thermodesulfobacterium geofontis OPF15

Class: Porphyrin-containing compound metabolism. Proteins placed by automatic annotation (unreviewed entries).

Sub-pathway: sirohydrochlorin from precorrin-2
Step 1 of 1: precorrin-2 dehydrogenase (EC 1.3.1.76). Genes: TOPB45_0978 (F8C5T5)
  precorrin-2 + NAD(+) = sirohydrochlorin + NADH + 2 H(+) [RHEA:15613]
